A KEGG organism pathway
Organism: Roseovarius phycicola (Prokaryotes > Bacteria > Alphaproteobacteria > Roseovarius)
Projected from a reference pathway through KEGG orthologs, so not all of it need apply to this organism.
Only part of this genome's gene assignments is listed here.

Genes
RZ517_03775: SDR family oxidoreductase [K00076; EC 1.1.1.159]

This pathway is Secondary bile acid biosynthesis - Roseovarius phycicola.
KEGG pathway rphc00121
Class: Metabolism > Lipid metabolism
